# Nitrotoluene degradation - Trichormus variabilis
KEGG pathway ava00633
Organism: Trichormus variabilis (Prokaryotes > Bacteria > Cyanobacteriota > Trichormus)
Derived from the reference map by orthology, which does not show that the pathway is active here.
Class: Metabolism > Xenobiotics biodegradation and metabolism

Reactions
- Trinitrotoluene => 4-Hydroxylamino-2,6-dinitrotoluene. Trinitrotoluene + 2 NADPH + 2 H+ <=> 4-Hydroxylamino-2,6-dinitrotoluene + 2 NADP+ + H2O (R08014, EC 1.-.-.-). Catalysed by N-ethylmaleimide reductase: Ava_4760.
- 2,4-Diamino-6-nitrotoluene <=> 2,4-Diamino-6-hydroxylaminotoluene (R08034, EC 1.12.99.6). Catalysed by uptake hydrogenase small subunit: Ava_4596; uptake hydrogenase large subunit: Ava_4595.
- Trinitrotoluene => 4-Hydroxylamino-2,6-dinitrotoluene. Trinitrotoluene + 2 NADH + 2 H+ <=> 4-Hydroxylamino-2,6-dinitrotoluene + 2 NAD+ + H2O (R08017, EC 1.-.-.-). Catalysed by N-ethylmaleimide reductase: Ava_4760.
- Trinitrotoluene => 2-Hydroxylamino-4,6-dinitrotoluene. Trinitrotoluene + 2 NADH + 2 H+ <=> 2-Hydroxylamino-4,6-dinitrotoluene + 2 NAD+ + H2O (R08042, EC 1.-.-.-). Catalysed by N-ethylmaleimide reductase: Ava_4760.
